Pathway: Fatty acid biosynthesis - Bordetella genomosp. 8
KEGG pathway bgv00061
Organism: Bordetella genomosp. 8 (Prokaryotes > Bacteria > Betaproteobacteria > Bordetella)
The steps and any description are KEGG's general ones. This genome's genes are matched to them by orthology.
Class: Metabolism > Lipid metabolism

Fatty acid biosynthesis, elongation (module M00083, complete in this genome):
1. Acetyl-[acyl-carrier protein] + Malonyl-[acyl-carrier protein] => Acetoacetyl-[acp]. Acetyl-[acyl-carrier protein] + Malonyl-[acyl-carrier protein] <=> Acetoacetyl-[acp] + CO2 + Acyl-carrier protein (R04355, EC 2.3.1.179, 2.3.1.41). Catalysed by 3-oxoacyl-[acyl-carrier-protein] synthase I: CAL12_10140; 3-oxoacyl-[acyl-carrier-protein] synthase II: CAL12_08375, CAL12_10125.
2. Acetoacetyl-[acp] <=> (3R)-3-Hydroxybutanoyl-[acyl-carrier protein]. (3R)-3-Hydroxybutanoyl-[acyl-carrier protein] + NADP+ <=> Acetoacetyl-[acp] + NADPH + H+ (R04533, EC 1.1.1.100). Catalysed by 3-oxoacyl-[acyl-carrier protein] reductase: CAL12_04490, CAL12_04515, CAL12_04640, CAL12_06710, CAL12_08290, fabG (CAL12_08365), CAL12_10130, CAL12_16215, CAL12_16790, CAL12_18005, CAL12_18095, CAL12_23875.
3. (3R)-3-Hydroxybutanoyl-[acyl-carrier protein] <=> But-2-enoyl-[acyl-carrier protein]. (3R)-3-Hydroxybutanoyl-[acyl-carrier protein] <=> But-2-enoyl-[acyl-carrier protein] + H2O (R04428, EC 4.2.1.59). Catalysed by 3-hydroxyacyl-[acyl-carrier-protein] dehydratase: CAL12_12170.
4. But-2-enoyl-[acyl-carrier protein] <=> Butyryl-[acp]. Butyryl-[acp] + NAD+ <=> But-2-enoyl-[acyl-carrier protein] + NADH + H+ (R04429, EC 1.3.1.9). Catalysed by enoyl-[acyl-carrier protein] reductase I: CAL12_24255; enoyl-[acyl-carrier protein] reductase II: CAL12_14060. Alternatively: Butyryl-[acp] + NADP+ <=> But-2-enoyl-[acyl-carrier protein] + NADPH + H+ (R04430, EC 1.3.1.10). Catalysed by enoyl-[acyl-carrier protein] reductase I: CAL12_24255.
5. Butyryl-[acp] + Malonyl-[acyl-carrier protein] => 3-Oxohexanoyl-[acp]. Butyryl-[acp] + Malonyl-[acyl-carrier protein] <=> 3-Oxohexanoyl-[acp] + CO2 + Acyl-carrier protein (R04952, EC 2.3.1.179, 2.3.1.41). Catalysed by 3-oxoacyl-[acyl-carrier-protein] synthase I: CAL12_10140; 3-oxoacyl-[acyl-carrier-protein] synthase II: CAL12_08375, CAL12_10125.
6. 3-Oxohexanoyl-[acp] <=> (3R)-3-Hydroxyhexanoyl-[acyl-carrier protein]. (3R)-3-Hydroxyhexanoyl-[acyl-carrier protein] + NADP+ <=> 3-Oxohexanoyl-[acp] + NADPH + H+ (R04953, EC 1.1.1.100). Catalysed by 3-oxoacyl-[acyl-carrier protein] reductase: CAL12_04490, CAL12_04515, CAL12_04640, CAL12_06710, CAL12_08290, fabG, CAL12_10130, CAL12_16215, CAL12_16790, CAL12_18005, CAL12_18095, CAL12_23875.
7. (3R)-3-Hydroxyhexanoyl-[acyl-carrier protein] <=> trans-Hex-2-enoyl-[acp]. (3R)-3-Hydroxyhexanoyl-[acyl-carrier protein] <=> trans-Hex-2-enoyl-[acp] + H2O (R04954, EC 4.2.1.59). Catalysed by 3-hydroxyacyl-[acyl-carrier-protein] dehydratase: CAL12_12170.
8. trans-Hex-2-enoyl-[acp] <=> Hexanoyl-[acp]. Hexanoyl-[acp] + NAD+ <=> trans-Hex-2-enoyl-[acp] + NADH + H+ (R04955, EC 1.3.1.9). Catalysed by enoyl-[acyl-carrier protein] reductase I: CAL12_24255; enoyl-[acyl-carrier protein] reductase II: CAL12_14060. Alternatively: Hexanoyl-[acp] + NADP+ <=> trans-Hex-2-enoyl-[acp] + NADPH + H+ (R04956, EC 1.3.1.10). Catalysed by enoyl-[acyl-carrier protein] reductase I: CAL12_24255.
9. Hexanoyl-[acp] + Malonyl-[acyl-carrier protein] => 3-Oxooctanoyl-[acp]. Hexanoyl-[acp] + Malonyl-[acyl-carrier protein] <=> 3-Oxooctanoyl-[acp] + CO2 + Acyl-carrier protein (R04957, EC 2.3.1.179, 2.3.1.41). Catalysed by 3-oxoacyl-[acyl-carrier-protein] synthase I: CAL12_10140; 3-oxoacyl-[acyl-carrier-protein] synthase II: CAL12_08375, CAL12_10125.
10. 3-Oxooctanoyl-[acp] <=> (3R)-3-Hydroxyoctanoyl-[acyl-carrier protein]. (3R)-3-Hydroxyoctanoyl-[acyl-carrier protein] + NADP+ <=> 3-Oxooctanoyl-[acp] + NADPH + H+ (R04536, EC 1.1.1.100). Catalysed by 3-oxoacyl-[acyl-carrier protein] reductase: CAL12_04490, CAL12_04515, CAL12_04640, CAL12_06710, CAL12_08290, fabG, CAL12_10130, CAL12_16215, CAL12_16790, CAL12_18005, CAL12_18095, CAL12_23875.
11. (3R)-3-Hydroxyoctanoyl-[acyl-carrier protein] <=> trans-Oct-2-enoyl-[acp]. (3R)-3-Hydroxyoctanoyl-[acyl-carrier protein] <=> trans-Oct-2-enoyl-[acp] + H2O (R04537, EC 4.2.1.59). Catalysed by 3-hydroxyacyl-[acyl-carrier-protein] dehydratase: CAL12_12170.
12. trans-Oct-2-enoyl-[acp] <=> Octanoyl-[acp]. Octanoyl-[acp] + NAD+ <=> trans-Oct-2-enoyl-[acp] + NADH + H+ (R04958, EC 1.3.1.9). Catalysed by enoyl-[acyl-carrier protein] reductase I: CAL12_24255; enoyl-[acyl-carrier protein] reductase II: CAL12_14060. Alternatively: Octanoyl-[acp] + NADP+ <=> trans-Oct-2-enoyl-[acp] + NADPH + H+ (R04959, EC 1.3.1.10). Catalysed by enoyl-[acyl-carrier protein] reductase I: CAL12_24255.
13. Octanoyl-[acp] + Malonyl-[acyl-carrier protein] => 3-Oxodecanoyl-[acp]. Octanoyl-[acp] + Malonyl-[acyl-carrier protein] <=> 3-Oxodecanoyl-[acp] + CO2 + Acyl-carrier protein (R04960, EC 2.3.1.179, 2.3.1.41). Catalysed by 3-oxoacyl-[acyl-carrier-protein] synthase I: CAL12_10140; 3-oxoacyl-[acyl-carrier-protein] synthase II: CAL12_08375, CAL12_10125.
14. 3-Oxodecanoyl-[acp] <=> (3R)-3-Hydroxydecanoyl-[acyl-carrier protein]. (3R)-3-Hydroxydecanoyl-[acyl-carrier protein] + NADP+ <=> 3-Oxodecanoyl-[acp] + NADPH (R04534, EC 1.1.1.100). Catalysed by 3-oxoacyl-[acyl-carrier protein] reductase: CAL12_04490, CAL12_04515, CAL12_04640, CAL12_06710, CAL12_08290, fabG, CAL12_10130, CAL12_16215, CAL12_16790, CAL12_18005, CAL12_18095, CAL12_23875.
15. (3R)-3-Hydroxydecanoyl-[acyl-carrier protein] <=> trans-Dec-2-enoyl-[acp]. (3R)-3-Hydroxydecanoyl-[acyl-carrier protein] <=> trans-Dec-2-enoyl-[acp] + H2O (R04535, EC 4.2.1.59). Catalysed by 3-hydroxyacyl-[acyl-carrier-protein] dehydratase: CAL12_12170.
16. trans-Dec-2-enoyl-[acp] <=> Decanoyl-[acp]. Decanoyl-[acp] + NAD+ <=> trans-Dec-2-enoyl-[acp] + NADH + H+ (R04961, EC 1.3.1.9). Catalysed by enoyl-[acyl-carrier protein] reductase I: CAL12_24255; enoyl-[acyl-carrier protein] reductase II: CAL12_14060. Alternatively: Decanoyl-[acp] + NADP+ <=> trans-Dec-2-enoyl-[acp] + NADPH + H+ (R04962, EC 1.3.1.10). Catalysed by enoyl-[acyl-carrier protein] reductase I: CAL12_24255.
17. Decanoyl-[acp] + Malonyl-[acyl-carrier protein] => 3-Oxododecanoyl-[acp]. Decanoyl-[acp] + Malonyl-[acyl-carrier protein] <=> 3-Oxododecanoyl-[acp] + CO2 + Acyl-carrier protein (R04963, EC 2.3.1.179, 2.3.1.41). Catalysed by 3-oxoacyl-[acyl-carrier-protein] synthase I: CAL12_10140; 3-oxoacyl-[acyl-carrier-protein] synthase II: CAL12_08375, CAL12_10125.
18. 3-Oxododecanoyl-[acp] <=> (3R)-3-Hydroxydodecanoyl-[acyl-carrier protein]. (3R)-3-Hydroxydodecanoyl-[acyl-carrier protein] + NADP+ <=> 3-Oxododecanoyl-[acp] + NADPH + H+ (R04964, EC 1.1.1.100). Catalysed by 3-oxoacyl-[acyl-carrier protein] reductase: CAL12_04490, CAL12_04515, CAL12_04640, CAL12_06710, CAL12_08290, fabG, CAL12_10130, CAL12_16215, CAL12_16790, CAL12_18005, CAL12_18095, CAL12_23875.
19. (3R)-3-Hydroxydodecanoyl-[acyl-carrier protein] <=> trans-Dodec-2-enoyl-[acp]. (3R)-3-Hydroxydodecanoyl-[acyl-carrier protein] <=> trans-Dodec-2-enoyl-[acp] + H2O (R04965, EC 4.2.1.59). Catalysed by 3-hydroxyacyl-[acyl-carrier-protein] dehydratase: CAL12_12170.
20. trans-Dodec-2-enoyl-[acp] <=> Dodecanoyl-[acyl-carrier protein]. Dodecanoyl-[acyl-carrier protein] + NAD+ <=> trans-Dodec-2-enoyl-[acp] + NADH + H+ (R04724, EC 1.3.1.9). Catalysed by enoyl-[acyl-carrier protein] reductase I: CAL12_24255; enoyl-[acyl-carrier protein] reductase II: CAL12_14060. Alternatively: Dodecanoyl-[acyl-carrier protein] + NADP+ <=> trans-Dodec-2-enoyl-[acp] + NADPH + H+ (R04725, EC 1.3.1.10). Catalysed by enoyl-[acyl-carrier protein] reductase I: CAL12_24255.
21. Dodecanoyl-[acyl-carrier protein] + Malonyl-[acyl-carrier protein] => 3-Oxotetradecanoyl-[acp]. Dodecanoyl-[acyl-carrier protein] + Malonyl-[acyl-carrier protein] <=> 3-Oxotetradecanoyl-[acp] + CO2 + Acyl-carrier protein (R04726, EC 2.3.1.179, 2.3.1.41). Catalysed by 3-oxoacyl-[acyl-carrier-protein] synthase I: CAL12_10140; 3-oxoacyl-[acyl-carrier-protein] synthase II: CAL12_08375, CAL12_10125.
22. 3-Oxotetradecanoyl-[acp] <=> (3R)-3-Hydroxytetradecanoyl-[acyl-carrier protein]. (3R)-3-Hydroxytetradecanoyl-[acyl-carrier protein] + NADP+ <=> 3-Oxotetradecanoyl-[acp] + NADPH + H+ (R04566, EC 1.1.1.100). Catalysed by 3-oxoacyl-[acyl-carrier protein] reductase: CAL12_04490, CAL12_04515, CAL12_04640, CAL12_06710, CAL12_08290, fabG, CAL12_10130, CAL12_16215, CAL12_16790, CAL12_18005, CAL12_18095, CAL12_23875.
23. (3R)-3-Hydroxytetradecanoyl-[acyl-carrier protein] <=> trans-Tetradec-2-enoyl-[acp]. (3R)-3-Hydroxytetradecanoyl-[acyl-carrier protein] <=> trans-Tetradec-2-enoyl-[acp] + H2O (R04568, EC 4.2.1.59). Catalysed by 3-hydroxyacyl-[acyl-carrier-protein] dehydratase: CAL12_12170.
24. trans-Tetradec-2-enoyl-[acp] <=> Tetradecanoyl-[acp]. Tetradecanoyl-[acp] + NAD+ <=> trans-Tetradec-2-enoyl-[acp] + NADH + H+ (R04966, EC 1.3.1.9). Catalysed by enoyl-[acyl-carrier protein] reductase I: CAL12_24255; enoyl-[acyl-carrier protein] reductase II: CAL12_14060. Alternatively: Tetradecanoyl-[acp] + NADP+ <=> trans-Tetradec-2-enoyl-[acp] + NADPH + H+ (R04967, EC 1.3.1.10). Catalysed by enoyl-[acyl-carrier protein] reductase I: CAL12_24255.
25. Tetradecanoyl-[acp] + Malonyl-[acyl-carrier protein] => 3-Oxohexadecanoyl-[acp]. Tetradecanoyl-[acp] + Malonyl-[acyl-carrier protein] <=> 3-Oxohexadecanoyl-[acp] + CO2 + Acyl-carrier protein (R04968, EC 2.3.1.179, 2.3.1.41). Catalysed by 3-oxoacyl-[acyl-carrier-protein] synthase I: CAL12_10140; 3-oxoacyl-[acyl-carrier-protein] synthase II: CAL12_08375, CAL12_10125.
26. 3-Oxohexadecanoyl-[acp] <=> (3R)-3-Hydroxypalmitoyl-[acyl-carrier protein]. (3R)-3-Hydroxypalmitoyl-[acyl-carrier protein] + NADP+ <=> 3-Oxohexadecanoyl-[acp] + NADPH + H+ (R04543, EC 1.1.1.100). Catalysed by 3-oxoacyl-[acyl-carrier protein] reductase: CAL12_04490, CAL12_04515, CAL12_04640, CAL12_06710, CAL12_08290, fabG, CAL12_10130, CAL12_16215, CAL12_16790, CAL12_18005, CAL12_18095, CAL12_23875.
27. (3R)-3-Hydroxypalmitoyl-[acyl-carrier protein] <=> trans-Hexadec-2-enoyl-[acp]. (3R)-3-Hydroxypalmitoyl-[acyl-carrier protein] <=> trans-Hexadec-2-enoyl-[acp] + H2O (R04544, EC 4.2.1.59). Catalysed by 3-hydroxyacyl-[acyl-carrier-protein] dehydratase: CAL12_12170.
28. trans-Hexadec-2-enoyl-[acp] <=> Hexadecanoyl-[acp]. Hexadecanoyl-[acp] + NAD+ <=> trans-Hexadec-2-enoyl-[acp] + NADH + H+ (R04969, EC 1.3.1.9). Catalysed by enoyl-[acyl-carrier protein] reductase I: CAL12_24255; enoyl-[acyl-carrier protein] reductase II: CAL12_14060. Alternatively: Hexadecanoyl-[acp] + NADP+ <=> trans-Hexadec-2-enoyl-[acp] + NADPH + H+ (R04970, EC 1.3.1.10). Catalysed by enoyl-[acyl-carrier protein] reductase I: CAL12_24255.

Fatty acid biosynthesis, initiation (module M00082, complete in this genome):
1. Acetyl-CoA <=> Malonyl-CoA. ATP + Acetyl-CoA + HCO3- <=> ADP + Orthophosphate + Malonyl-CoA (R00742, EC 6.4.1.2). Catalysed by acetyl-CoA carboxylase, biotin carboxylase subunit: CAL12_24865; acetyl-CoA carboxylase carboxyl transferase subunit alpha: CAL12_07620; acetyl-CoA carboxylase carboxyl transferase subunit beta: CAL12_08270; acetyl-CoA carboxylase biotin carboxyl carrier protein: CAL12_24870.
2. Malonyl-CoA => Malonyl-[acyl-carrier protein]. Malonyl-CoA + Acyl-carrier protein <=> CoA + Malonyl-[acyl-carrier protein] (R01626, EC 2.3.1.39). Catalysed by [acyl-carrier-protein] S-malonyltransferase: CAL12_08360.
3. From the substrate of step 1: Acetyl-CoA => Acetyl-[acyl-carrier protein]. Reaction R01624. No gene is listed for this step.
4. Acetyl-[acyl-carrier protein] + Malonyl-[acyl-carrier protein] => Acetoacetyl-[acp]. Reaction R04355 (CAL12_10140, CAL12_08375, CAL12_10125), as in step 1 of module M00083.
Alternative to steps 3-4: Acetyl-CoA + Malonyl-[acyl-carrier protein] => Acetoacetyl-[acp]. Acetyl-CoA + Malonyl-[acyl-carrier protein] <=> Acetoacetyl-[acp] + CoA + CO2 (R10707, EC 2.3.1.180). Catalysed by 3-oxoacyl-[acyl-carrier-protein] synthase III: CAL12_08355.

Further reactions:
Hexadecanoic acid => Palmitoyl-CoA. ATP + Hexadecanoic acid + CoA <=> AMP + Palmitoyl-CoA + Diphosphate (R01280, EC 6.2.1.3). Catalysed by long-chain-fatty-acid---CoA ligase: CAL12_02360, CAL12_16270, CAL12_22215, CAL12_26435.
Acyl-[acyl-carrier protein] + Malonyl-[acyl-carrier protein] => 3-Oxoacyl-[acyl-carrier protein]. Acyl-[acyl-carrier protein] + Malonyl-[acyl-carrier protein] <=> 3-Oxoacyl-[acyl-carrier protein] + CO2 + Acyl-carrier protein (R02768, EC 2.3.1.179, 2.3.1.41). Catalysed by 3-oxoacyl-[acyl-carrier-protein] synthase I: CAL12_10140; 3-oxoacyl-[acyl-carrier-protein] synthase II: CAL12_08375, CAL12_10125.
3-Oxoacyl-[acyl-carrier protein] <=> (3R)-3-Hydroxyacyl-[acyl-carrier protein]. (3R)-3-Hydroxyacyl-[acyl-carrier protein] + NADP+ <=> 3-Oxoacyl-[acyl-carrier protein] + NADPH + H+ (R02767, EC 1.1.1.100). Catalysed by 3-oxoacyl-[acyl-carrier protein] reductase: CAL12_04490, CAL12_04515, CAL12_04640, CAL12_06710, CAL12_08290, fabG, CAL12_10130, CAL12_16215, CAL12_16790, CAL12_18005, CAL12_18095, CAL12_23875.
(3R)-3-Hydroxyacyl-[acyl-carrier protein] <=> trans-2,3-Dehydroacyl-[acyl-carrier protein]. (3R)-3-Hydroxyacyl-[acyl-carrier protein] <=> trans-2,3-Dehydroacyl-[acyl-carrier protein] + H2O (R10208, EC 4.2.1.59). Catalysed by 3-hydroxyacyl-[acyl-carrier-protein] dehydratase: CAL12_12170.
trans-2,3-Dehydroacyl-[acyl-carrier protein] <=> Acyl-[acyl-carrier protein]. Acyl-[acyl-carrier protein] + NAD+ <=> trans-2,3-Dehydroacyl-[acyl-carrier protein] + NADH + H+ (R01403, EC 1.3.1.9). Catalysed by enoyl-[acyl-carrier protein] reductase I: CAL12_24255; enoyl-[acyl-carrier protein] reductase II: CAL12_14060.
trans-2,3-Dehydroacyl-[acyl-carrier protein] <=> Acyl-[acyl-carrier protein]. Acyl-[acyl-carrier protein] + NADP+ <=> trans-2,3-Dehydroacyl-[acyl-carrier protein] + NADPH + H+ (R01404, EC 1.3.1.10). Catalysed by enoyl-[acyl-carrier protein] reductase I: CAL12_24255.
Hexadecanoyl-[acp] + Malonyl-[acyl-carrier protein] => 3-Oxostearoyl-[acp]. Hexadecanoyl-[acp] + Malonyl-[acyl-carrier protein] <=> 3-Oxostearoyl-[acp] + Acyl-carrier protein + CO2 (R07762, EC 2.3.1.179, 2.3.1.41). Catalysed by 3-oxoacyl-[acyl-carrier-protein] synthase I: CAL12_10140; 3-oxoacyl-[acyl-carrier-protein] synthase II: CAL12_08375, CAL12_10125.
3-Oxostearoyl-[acp] <=> (3R)-3-Hydroxyoctadecanoyl-[acyl-carrier protein]. 3-Oxostearoyl-[acp] + NADPH + H+ <=> (3R)-3-Hydroxyoctadecanoyl-[acyl-carrier protein] + NADP+ (R07763, EC 1.1.1.100). Catalysed by 3-oxoacyl-[acyl-carrier protein] reductase: CAL12_04490, CAL12_04515, CAL12_04640, CAL12_06710, CAL12_08290, fabG, CAL12_10130, CAL12_16215, CAL12_16790, CAL12_18005, CAL12_18095, CAL12_23875.
(3R)-3-Hydroxyoctadecanoyl-[acyl-carrier protein] <=> (2E)-Octadecenoyl-[acp]. (3R)-3-Hydroxyoctadecanoyl-[acyl-carrier protein] <=> (2E)-Octadecenoyl-[acp] + H2O (R07764, EC 2.3.1.-, 4.2.1.-). Catalysed by 3-hydroxyacyl-[acyl-carrier-protein] dehydratase: CAL12_12170.
(2E)-Octadecenoyl-[acp] <=> Octadecanoyl-[acyl-carrier protein]. (2E)-Octadecenoyl-[acp] + NADH + H+ <=> Octadecanoyl-[acyl-carrier protein] + NAD+ (R07765, EC 1.3.1.9). Catalysed by enoyl-[acyl-carrier protein] reductase I: CAL12_24255; enoyl-[acyl-carrier protein] reductase II: CAL12_14060.
Long-chain fatty acid => Long-chain acyl-CoA. ATP + Long-chain fatty acid + CoA <=> AMP + Diphosphate + Long-chain acyl-CoA (R00390, EC 6.2.1.3). Catalysed by long-chain-fatty-acid---CoA ligase: CAL12_02360, CAL12_16270, CAL12_22215, CAL12_26435.

Other genes on the map:
CAL12_08370: acyl carrier protein [K02078]
CAL12_10190: acyl carrier protein [K02078]
CAL12_10195: acyl carrier protein [K02078]

Modules complete in this genome:
beta-Oxidation, acyl-CoA synthesis (M00086)
Fatty acid biosynthesis, initiation (M00082)
Fatty acid biosynthesis, elongation (M00083)
